Organism: Coccomyxa subellipsoidea C-169
Source: CsubellipsoideaCyc 1.0 (computationally predicted pathway/genome database)

Reaction steps:
1. geranyl diphosphate + 7 isopentenyl diphosphate => all-trans-nonaprenyl diphosphate + 7 diphosphate (EC 2.5.1.84)
   enzyme: solanesyl diphosphate synthase, encoded by 15266; evidence: computational

Genes (1): 15266

This is the pathway nonaprenyl diphosphate biosynthesis I

Identifier: PWY-5805
Synonyms: solanesyl diphosphate biosynthesis; solanesyl pyrophosphate biosynthesis
Pathway class: Polyprenyl Biosynthesis
Linked pathways: geranyl diphosphate -> geranyl diphosphate biosynthesis
Evidence: computational

Summary:
Supporting evidence for this pathway in Coccomyxa subellipsoidea C-169: This pathway is on the list of Accept-If-Predicted Pathways, which includes pathways that are present widely throughout the plant kingdom. 

Summary from MetaCyc:

Isoprenoids are among the most diverse and widely distributed natural compounds. They include both essential products (sterols, quinones, prenylated proteins, chlorophylls) and secondary metabolites (plant terpenoids and hormones) [PMID 15024605].

In this pathway geranyl diphosphate and multiple units of isopentenyl diphosphate (IPP) undergo a series of polymerizations to form a polyisoprenoid chain of nine units, known as all-trans-nonaprenyl diphosphate or solanesyl diphosphate.

The sequential addition of isoprenyl units to geranyl diphosphate is performed by polyprenyl diphosphate synthase enzymes such as the Rhodobacter capsulatus enzyme solanesyl diphosphate synthase.

Isoprenoid units are added to a maximal length that is determined by the specific enzyme. Most organisms generate polyprenyl chains of predominantly one length. Once completed, the polyprenyl chain is incorporated into other molecules, such as quinones. On the other hand, the enzyme that attaches the polyprenyl chain to the quinone precursor molecule does not have a preference towards a particular length. Thus, the length of the polyprenyl chain in the mature quinone molecule is determined by the predominant polyprenyl diphosphate synthase enzyme of the organism.

Quinones with nine isoprenyl units in the side chains are very common. They are the predominant form of plastoquinones, found in green plants and cyanobacteria, and are the major quinones in some large Gram-negative and Gram-positive genera, including the Pseudomonads and the Streptococci. For a review detailing the distribution of polyprenyl chain length in different bacteria, see [PMID 7022156].

Nine-isoprenyl quinones are also found in many animals, including the rat.
